Riboflavin biosynthesis in Mumia zhuanghuii

Class: Cofactor biosynthesis. Proteins placed by automatic annotation (unreviewed entries).

Sub-pathway: 2-hydroxy-3-oxobutyl phosphate from D-ribulose 5-phosphate
Step 1 of 1: 3,4-dihydroxy-2-butanone-4-phosphate synthase (EC 4.1.99.12); GTP cyclohydrolase II (EC 3.5.4.25). Genes: ribBA (FHE65_08450, A0A5C4MHY6), ribBA (FE697_006315, A0A5Q6RYQ7)
  D-ribulose 5-phosphate = (2S)-2-hydroxy-3-oxobutyl phosphate + formate + H(+) [RHEA:18457]
  GTP + 4 H2O = 2,5-diamino-6-hydroxy-4-(5-phosphoribosylamino)-pyrimidine + formate + 2 phosphate + 3 H(+) [RHEA:23704]

Sub-pathway: 5-amino-6-(D-ribitylamino)uracil from GTP
Step 1 of 4: GTP cyclohydrolase II (EC 3.5.4.25). Genes: ribA (FE697_006780, A0A5Q6RYX2)
  GTP + 4 H2O = 2,5-diamino-6-hydroxy-4-(5-phosphoribosylamino)-pyrimidine + formate + 2 phosphate + 3 H(+) [RHEA:23704]
Step 2 of 4: diaminohydroxyphosphoribosylaminopyrimidine deaminase (EC 3.5.4.26); 5-amino-6-(5-phosphoribosylamino)uracil reductase (EC 1.1.1.193). Genes: ribD (FHE65_08435, A0A5C4MHQ5), ribD (FE697_006330, A0A5Q6S0X0)
  2,5-diamino-6-hydroxy-4-(5-phosphoribosylamino)-pyrimidine + H2O + H(+) = 5-amino-6-(5-phospho-D-ribosylamino)uracil + NH4(+) [RHEA:21868]
  5-amino-6-(5-phospho-D-ribitylamino)uracil + NADP(+) = 5-amino-6-(5-phospho-D-ribosylamino)uracil + NADPH + H(+) [RHEA:17845]

Sub-pathway: riboflavin from 2-hydroxy-3-oxobutyl phosphate and 5-amino-6-(D-ribitylamino)uracil
Step 1 of 2: 6,7-dimethyl-8-ribityllumazine synthase (EC 2.5.1.78). Genes: ribH (FHE65_08455, A0A5C4MTE7), ribH (FE697_006310, A0A5Q6RZ63)
  (2S)-2-hydroxy-3-oxobutyl phosphate + 5-amino-6-(D-ribitylamino)uracil = 6,7-dimethyl-8-(1-D-ribityl)lumazine + phosphate + 2 H2O + H(+) [RHEA:26152]
